Gravity sensing and statolith sedimentation

Organism: Glycine max
Source: Plant Reactome R-GMA-9924494; GO: gravitropism (GO:0009630)

Inferred computationally, by protein orthology, from the curated rice pathway; names of forms and residue numbers follow that pathway's proteins.

Part of: Root gravitropism; Shoot gravitropism: development, growth, and architecture of shoot in response to gravity

Steps (the source gives no order; links and order are inferred where one step's product is used by another):

Reaction 1: PIN2 [endosome] PIN2 [plasma membrane]
Reaction: Homologues of PIN2 [endosome] → Homologues of PIN2 [plasma membrane]
Activators (+): Homologues of VLN2 [cytosol]
Where:
  Homologues of PIN2 = any of PIN2 (LOC100781239), PIN2 (GLYMA_15G168100), PIN2 (PIN2A), PIN2 (PIN9C), PIN2 (PIN2B), PIN2 (GLYMA_09G061800)
  Homologues of VLN2 = any of VLN2 (LOC100787208), VLN2 (LOC100803795), VLN2 (LOC100807846), VLN2 (LOC100788765)
Followed by: step 2

Reaction 2: Auxin efflux transport (plasma membrane)
Reaction: IAA(-) [cytosol] → IAA(-) [periplasmic space]
Catalyst: Homologues of PIN2 [plasma membrane]
Where:
  IAA(-) = indole-3-acetate
Follows, from another pathway: Polar auxin transport

Participating genes (10): GLYMA_09G061800, GLYMA_15G168100, LOC100781239, LOC100787208, LOC100788765, LOC100803795, LOC100807846, PIN2A, PIN2B, PIN9C